One subsystem of EMBL GEMs Mycobacterium flavescens M6, a genome-scale metabolic model of Mycobacterium flavescens M6: 8 reactions and 13 genes.
The model file names no subsystems; reactions are grouped by the subsystem or pathway that their identifiers have in BiGG, VMH, KEGG or MetaCyc, so a group may be only a fragment of its pathway.

reaction | equation | compartment | EC | gene rule | PMID
BMNMSHS | Mycothiol (reduced) + Bimane => 2 H+ + Bimane conjugated mycothiol (mtb) | cytosol | - | - | -
Cys-1D-myo-inositol 2-deoxy-D-glucopyranoside synthase | ATP + L-Cysteine + 1D-myo-inositol 2-deoxy-D-glucopyranoside => AMP + 2 H+ + Diphosphate + Cys-1D-myo-inositol 2-deoxy-D-glucopyranoside | cytosol | - | WP_069416410.1 | -
CYTBD2 | 2 H+ [cytosol] + Menaquinol 8 [cytosol] + 0.5 O2 [cytosol] => H2O [cytosol] + Menaquinone 8 [cytosol] + 2 H+ [extracellular space] | several | - | WP_069412256.1 and WP_069412257.1 and WP_069412258.1 and WP_069412259.1 | -
Formyl coa hydrolase | Formyl-CoA + H2O => CoA + Formate + H+ | cytosol | 3.1.2.10 | WP_069416193.1 | -
MYCTR | NADP+ + 2 Mycothiol (reduced) <=> H+ + NADPH + Mycothiol (oxidized - dimer) | cytosol | - | WP_069411537.1 | -
MYCTR2 | Oxidized glutathione + 2 Mycothiol (reduced) <=> 2 Reduced glutathione + Mycothiol (oxidized - dimer) | cytosol | - | WP_069411537.1 | -
Peroxidase (multiple substrates) | Hydrogen peroxide + Methanol => Formaldehyde + 2 H2O | cytosol | 1.11.1.7 | WP_069413537.1 | -
Aldehyde dehydrogenase  formaldehyde  NAD | Formaldehyde + H2O + NAD+ => Formate + 2 H+ + NADH | cytosol | 1.2.1.46 | WP_069411777.1 or WP_069412848.1 or WP_069414555.1 or WP_069415863.1 or WP_069416810.1 | -

Genes: WP_069411777.1, WP_069412848.1, WP_069414555.1, WP_069415863.1, WP_069416810.1, WP_069416410.1, WP_069412256.1, WP_069412257.1, WP_069412258.1, WP_069412259.1, WP_069416193.1, WP_069411537.1, WP_069413537.1

Subsystem: Redox Metabolism